Organism: Aureliella helgolandensis. Proteins placed by automatic annotation (unreviewed entries).

Sub-pathway: 7,8-dihydroneopterin triphosphate from GTP
Step 1 of 1: GTP cyclohydrolase I (EC 3.5.4.16). Genes: folE (Q31a_28830, A0A518G7J6)
  GTP + H2O = 7,8-dihydroneopterin 3'-triphosphate + formate + H(+) [RHEA:17473]

Pathway: 7,8-dihydroneopterin triphosphate biosynthesis (cofactor biosynthesis) in Aureliella helgolandensis.
